L-valine degradation in Caligus clemensi

Class: Amino-acid degradation. Proteins placed by automatic annotation (unreviewed entries).

Member: 3-hydroxyisobutyrate dehydrogenase (EC 1.1.1.31). Genes: 3HIDH (C1C2H0)
  3-hydroxy-2-methylpropanoate + NAD(+) = 2-methyl-3-oxopropanoate + NADH + H(+) [RHEA:17681]
